Glycerophospholipid metabolism in Polynucleobacter campilacus

Class: Membrane lipid metabolism. Proteins placed by automatic annotation (unreviewed entries).

Member: glycerol-3-phosphate dehydrogenase [NAD(P)(+)] (EC 1.1.1.94); glycerol-3-phosphate dehydrogenase (NAD(+)) (EC 1.1.1.8). Genes: gpsA (CBI31_05730, A0A254PU41)
  sn-glycerol 3-phosphate + NAD(+) = dihydroxyacetone phosphate + NADH + H(+) [RHEA:11092]
  sn-glycerol 3-phosphate + NADP(+) = dihydroxyacetone phosphate + NADPH + H(+) [RHEA:11096]
